Glycolysis in Acinetobacter beijerinckii CIP 110307

Class: Carbohydrate degradation. Proteins placed by automatic annotation (unreviewed entries).

Sub-pathway: D-glyceraldehyde 3-phosphate and glycerone phosphate from D-glucose
Step 2 of 4: glucose-6-phosphate isomerase (EC 5.3.1.9). Genes: pgi (F933_01896, N9FFX0)
  alpha-D-glucose 6-phosphate = beta-D-fructose 6-phosphate [RHEA:11816]
Step 4 of 4: fructose-bisphosphate aldolase (EC 4.1.2.13). Genes: F933_00846 (N9FK20)
  beta-D-fructose 1,6-bisphosphate = D-glyceraldehyde 3-phosphate + dihydroxyacetone phosphate [RHEA:14729]

Sub-pathway: D-glyceraldehyde 3-phosphate from glycerone phosphate
Step 1 of 1: triose-phosphate isomerase (EC 5.3.1.1). Genes: tpiA (F933_02174, N9FNE8)
  D-glyceraldehyde 3-phosphate = dihydroxyacetone phosphate [RHEA:18585]

Sub-pathway: pyruvate from D-glyceraldehyde 3-phosphate
Step 2 of 5: phosphoglycerate kinase (EC 2.7.2.3). Genes: pgk (F933_00613, N9ECY9)
  (2R)-3-phosphoglycerate + ATP = (2R)-3-phospho-glyceroyl phosphate + ADP [RHEA:14801]
Step 3 of 5: phosphoglycerate mutase (2,3-diphosphoglycerate-dependent) (EC 5.4.2.11); phosphoglycerate mutase (2,3-diphosphoglycerate-independent) (EC 5.4.2.12). Genes: gpmI (F933_02080, N9E804)
  (2R)-2-phosphoglycerate = (2R)-3-phosphoglycerate [RHEA:15901]
Step 4 of 5: phosphopyruvate hydratase (EC 4.2.1.11). Genes: eno (F933_01031, N9FKI5)
  (2R)-2-phosphoglycerate = phosphoenolpyruvate + H2O [RHEA:10164]
